D-alanine biosynthesis in Paracoccus aurantiacus

Class: Amino-acid biosynthesis. Proteins placed by automatic annotation (unreviewed entries).

Sub-pathway: D-alanine from L-alanine
Step 1 of 1: alanine racemase (EC 5.1.1.1). Genes: alr (FQV27_03060, A0A5C6S8R0)
  L-alanine = D-alanine [RHEA:20249]
